EMBL GEMs Knoellia subterranea KCTC 19937: Pyruvate metabolism
Organism: Knoellia subterranea KCTC 19937
9 reactions and 8 genes.
The model file names no subsystems; reactions are grouped by the subsystem or pathway that their identifiers have in BiGG, VMH, KEGG or MetaCyc, so a group may be only a fragment of its pathway.

1. Acetate kinase (ACKr), EC 2.7.2.15
   Acetate + ATP ⇌ Acetyl phosphate + ADP  (cytosol)

2. Acetyl-CoA synthetase (ACS), EC 6.2.1.1
   Acetate + ATP + CoA → Acetyl-CoA + AMP + Diphosphate  (cytosol)
   Genes: WP_035903553.1

3. Aldose reductase (acetol) (ALR3)
   Acetol + H+ + NADPH → (S)-Propane-1,2-diol + NADP+  (cytosol)

4. L LACD (L_LACD)
   L-Lactate + 2 Ferricytochrome c → Pyruvate + 2 Ferrocytochrome c C42H53FeN8O6S2  (cytosol)
   Genes: WP_035903160.1

5. Pyruvate flavodoxin oxidoreductase (PFOR), EC 1.2.7.-, 1.2.7.1
   CoA + H+ + Pyruvate + Flavodoxin (oxidized) - obsolete → Acetyl-CoA + CO2 + Flavodoxin (reduced) - obsolete  (cytosol)
   Genes: WP_035903070.1 and WP_035904913.1

6. Pyruvate decarboxylase (PYRDC), EC 4.1.1.1
   H+ + Pyruvate → Acetaldehyde + CO2  (cytosol)
   Genes: WP_052112021.1

7. Alcohol dehydrogenase  reverse rxn  acetaldehyde   ethanol (ALCD2ir), EC 1.1.1.71
   Acetaldehyde + H+ + NADH → Ethanol + NAD+  (cytosol)
   Genes: WP_035903890.1

8. Alcohol dehydrogenase (ethanol) (ALCD2x), EC 1.1.1.71
   Ethanol + NAD+ ⇌ Acetaldehyde + H+ + NADH  (cytosol)
   Genes: WP_035903158.1 or WP_035903890.1

9. Oxaloacetate decarboxylase (OAADC), EC 4.1.1.3
   H+ + Oxaloacetate → CO2 + Pyruvate  (cytosol)
   Genes: WP_035907483.1